MapMan bin: Protein homeostasis > ubiquitin-proteasome system > ubiquitin-fold protein conjugation > RUB/NEDD8 conjugation (neddylation) > RUB activating E1 heterodimer
Species: Aquilegia oxysepala
Database: MapMan bin assignment (PLAZA 5.0)
Identifier: 19.2.2.3.2
Parent bin: Protein homeostasis > ubiquitin-proteasome system > ubiquitin-fold protein conjugation > RUB/NEDD8 conjugation (neddylation)
Child terms with annotated genes: Protein homeostasis > ubiquitin-proteasome system > ubiquitin-fold protein conjugation > RUB/NEDD8 conjugation (neddylation) > RUB activating E1 heterodimer > large component ECR1 (1); Protein homeostasis > ubiquitin-proteasome system > ubiquitin-fold protein conjugation > RUB/NEDD8 conjugation (neddylation) > RUB activating E1 heterodimer > small component AXR1/AXL (2)

Protein homeostasis > ubiquitin-proteasome system > ubiquitin-fold protein conjugation > RUB/NEDD8 conjugation (neddylation) > RUB activating E1 heterodimer > large component ECR1 (1):
Aqoxy2G03291

Protein homeostasis > ubiquitin-proteasome system > ubiquitin-fold protein conjugation > RUB/NEDD8 conjugation (neddylation) > RUB activating E1 heterodimer > small component AXR1/AXL (2):
Aqoxy2G04140, Aqoxy1G02139
